One subsystem of Gut microbiome atlas model msp_0382, a genome-scale metabolic model of unclassified Lachnospiraceae (metagenomic species pangenome msp_0382): 4 reactions.
The model file names no subsystems; reactions are grouped by the subsystem or pathway that their identifiers have in BiGG, VMH, KEGG or MetaCyc, so a group may be only a fragment of its pathway.

reaction | equation | compartment | EC | gene rule | PMID
D-Fructose-6-phosphate D-erythrose-4-phosphate-lyase | Phosphate + H+ + D-fructose-6-phosphate => H2O + Acetylphosphate + D-Erythrose4-phosphate | cytosol | 4.1.2.9, 4.1.2.22 | - | -
D-Fructose 6-phosphate:D-glyceraldehyde-3-phosphate glycolaldehyde | D-fructose-6-phosphate + Glyceraldehyde3-phosphate <=> D-Xylulose5-phosphate + D-Erythrose4-phosphate | cytosol | 2.2.1.1 | - | -
Sedoheptulose 1,7-bisphosphate D-glyceraldehyde-3-phosphate-lyase | Sedoheptulose 1,7-bisphosphate <=> Glycerone-phosphate + D-Erythrose4-phosphate | cytosol | 4.1.2.13 | - | -
ATP:sedoheptulose 7-phosphate | ATP + Volemulose => ADP + Sedoheptulose7-phosphate | cytosol | 2.7.1.14 | - | -

Subsystem: Carbon fixation in photosynthetic organisms